One subsystem of AGORA2 Acinetobacter junii CIP 64 5, a genome-scale metabolic model of Acinetobacter junii CIP 64 5, version 2.01: 18 reactions and 26 genes.

- ATP + 5-Phospho-alpha-D-ribose 1-diphosphate -> Diphosphate + 1-(5-Phosphoribosyl)-ATP in the cytosol. ATP phosphoribosyltransferase (EC 2.4.2.17), encoded by 1217664.3.1807_2.peg or 1217664.3.956_1.peg.
- H2O + 1-(5-Phosphoribosyl)-ATP -> H+ + Diphosphate + 1-(5-Phosphoribosyl)-AMP in the cytosol. phosphoribosyl-ATP pyrophosphatase (EC 3.6.1.31), encoded by 1217664.3.157_5_4.peg.
- H2O + 1-(5-Phosphoribosyl)-AMP -> 1-(5-Phosphoribosyl)-5-[(5-phosphoribosylamino)methylideneamino]imidazole-4-carboxamide in the cytosol. phosphoribosyl-AMP cyclohydrolase (EC 3.5.4.19), encoded by 1217664.3.157_5_4.peg.
- 1-(5-Phosphoribosyl)-5-[(5-phosphoribosylamino)methylideneamino]imidazole-4-carboxamide <-> 5-[(5-phospho-1-deoxyribulos-1-ylamino)methylideneamino]-1-(5-phosphoribosyl)imidazole-4-carboxamide in the cytosol. 1-(5-phosphoribosyl)-5-[(5-phosphoribosylamino)methylideneamino)imidazole-4-carboxamide isomerase (EC 5.3.1.16), encoded by 1217664.3.2664_6.peg.
- L-glutamine + 5-[(5-phospho-1-deoxyribulos-1-ylamino)methylideneamino]-1-(5-phosphoribosyl)imidazole-4-carboxamide -> 5-Amino-1-(5-Phospho-D-ribosyl)imidazole-4-carboxamide + D-erythro-1-(Imidazol-4-yl)glycerol 3-phosphate + L-glutamate + H+ in the cytosol. Imidazole-glycerol-3-phosphate synthase (EC 2.4.2.-), encoded by 1217664.3.2661_7.peg.
- D-erythro-1-(Imidazol-4-yl)glycerol 3-phosphate -> H2O + 3-(Imidazol-4-yl)-2-oxopropyl phosphate in the cytosol. imidazoleglycerol-phosphate dehydratase (EC 4.2.1.19), encoded by 1217664.3.2660_8.peg.
- 2-Oxoglutarate + L-Histidinol phosphate <-> L-glutamate + 3-(Imidazol-4-yl)-2-oxopropyl phosphate in the cytosol. Histidinol-phosphate aminotransferase (EC 2.6.1.9), encoded by 1217664.3.954_9.peg.
- H2O + L-Histidinol phosphate -> L-Histidinol + phosphate in the cytosol. histidinol-phosphatase (EC 3.1.3.15), no gene assigned.
- H2O + L-Histidinol + 2 NAD+ -> 3 H+ + L-histidine + 2 NADH in the cytosol. histidinol dehydrogenase (EC 1.1.1.23), encoded by 1217664.3.955_15.peg.
- L-histidine -> Ammonium + Urocanate in the cytosol. Histidase (EC 4.3.1.3), encoded by F948_RS01640 or WP_004915004.1.
- H2O + Urocanate -> 4-Imidazolone-5-propanoate in the cytosol. Urocanase (EC 4.2.1.49), encoded by F948_RS01645 or WP_004959226.1.
- 4-Imidazolone-5-propanoate + H2O -> N-Formimidoyl-L-glutamate + H+ in the cytosol. Imidazolonepropionase (EC 3.5.2.7), encoded by F948_RS01630 or WP_004915009.1.
- N-Formimidoyl-L-glutamate + H2O + H+ -> Formamide + L-glutamate in the cytosol. formimidoylglutamase (EC 3.5.3.8), encoded by F948_RS01625 or F948_RS09160.
- H+ + L-histidine -> CO2 + Histamine in the cytosol. Histidine Decarboxylase (EC 4.1.1.22, 4.1.1.28), encoded by F948_RS14455 or WP_004965157.1.
- L-Histidinol + NAD+ <-> H+ + L-Histidinal + NADH in the cytosol. L-histidinol:NAD+ oxidoreductase, encoded by (WP_004960625.1 or F948_RS04825) or (WP_004960625.1 or F948_RS04825).
- H2O + L-Histidinal + NAD+ -> 2 H+ + L-histidine + NADH in the cytosol. L-histidinal:NAD+ oxidoreductase, encoded by (F948_RS04825 or WP_004960625.1) or (F948_RS04825 or WP_004960625.1).
- H2O + imidazole-4-acetaldehyde + NAD+ -> 2 H+ + imidazol-4-ylacetate + NADH in the cytosol. Imidazole Acetaldeyde Dehydrogenase (EC 1.2.1.3), encoded by F948_RS07035 or F948_RS11005 or WP_004961979.1 or F948_RS02205.
- H2O + N-Formyl-L-aspartate <-> L-aspartate + Formate in the cytosol. N-Formyl-L-aspartate amidohydrolase, encoded by WP_004965102.1 or F948_RS14310.

Subsystem: Histidine metabolism